# Valine, leucine and isoleucine degradation - Ruoffia tabacinasalis
KEGG pathway rtf00280
Organism: Ruoffia tabacinasalis (Prokaryotes > Bacteria > Bacilli > Ruoffia)
Derived from the reference map by orthology, which does not show that the pathway is active here.
Only part of this genome's gene assignments is listed here.
Class: Metabolism > Amino acid metabolism

Reactions
  L-Leucine <=> 4-Methyl-2-oxopentanoate. L-Leucine + 2-Oxoglutarate <=> 4-Methyl-2-oxopentanoate + L-Glutamate (R01090, EC 2.6.1.42). Catalysed by branched-chain amino acid aminotransferase: VQP54_04070.
  Enzyme N6-(dihydrolipoyl)lysine => Enzyme N6-(lipoyl)lysine. Enzyme N6-(dihydrolipoyl)lysine + NAD+ <=> Enzyme N6-(lipoyl)lysine + NADH + H+ (R07618, EC 1.8.1.4). Catalysed by dihydrolipoyl dehydrogenase: lpdA (VQP54_11675).
  (S)-Methylmalonate semialdehyde => Methylmalonate. (S)-Methylmalonate semialdehyde + NAD+ + H2O <=> Methylmalonate + NADH + H+ (R03869, EC 1.2.1.3). Catalysed by aldehyde dehydrogenase (NAD+): VQP54_10425.
  L-Valine <=> 3-Methyl-2-oxobutanoic acid. L-Valine + 2-Oxoglutarate <=> 3-Methyl-2-oxobutanoic acid + L-Glutamate (R01214, EC 2.6.1.42). Catalysed by branched-chain amino acid aminotransferase: VQP54_04070.
  L-Isoleucine <=> (S)-3-Methyl-2-oxopentanoic acid. L-Isoleucine + 2-Oxoglutarate <=> (S)-3-Methyl-2-oxopentanoic acid + L-Glutamate (R02199, EC 2.6.1.42). Catalysed by branched-chain amino acid aminotransferase: VQP54_04070.
